MapMan bin: Coenzyme metabolism > thiamine pyrophosphate biosynthesis > thiamine diphosphokinase
Species: Brassica oleracea
Database: MapMan bin assignment (PLAZA 5.0)
Identifier: 7.2.3
Parent bin: Coenzyme metabolism > thiamine pyrophosphate biosynthesis

Genes assigned to this bin (2):
- BolC5t28933H
- BolC8t46831H
